A KEGG organism pathway
Organism: Patiria miniata (bat star) (Eukaryotes > Animals > other Deuterostomes > Echinoderms)
The steps and any description are KEGG's general ones. This genome's genes are matched to them by orthology.
Only part of this genome's gene assignments is listed here.

Reactions
Leukotriene A4 => Leukotriene B4. Leukotriene A4 + H2O <=> Leukotriene B4 (R03057, EC 3.3.2.6). Catalysed by leukotriene-A4 hydrolase: lta4h (119732263).

Name of this pathway: Arachidonic acid metabolism - Patiria miniata (bat star)
KEGG pathway pmin00590
Class: Metabolism > Lipid metabolism
